Organism: Musa balbisiana. Proteins placed by automatic annotation (unreviewed entries).

Sub-pathway: protoheme from protoporphyrin-IX
Step 1 of 1: protoporphyrin ferrochelatase (EC 4.98.1.1). Genes: C4D60_Mb07t03220 (A0A4S8JD38), C4D60_Mb04t15510 (A0A4S8KC79)
  heme b + 2 H(+) = protoporphyrin IX + Fe(2+) [RHEA:22584]

Pathway: protoheme biosynthesis (porphyrin-containing compound metabolism) in Musa balbisiana.
